Amino acid metabolism > degradation > aromatic amino acid > aromatic amino acid decarboxylase
Trochodendron aralioides, MapMan bin assignment (PLAZA 5.0)

Identifier: 4.2.8.3
Parent bin: Amino acid metabolism > degradation > aromatic amino acid

Genes assigned to this bin (5):
- TAR365G0868
- TAR626G1928
- TAR627G0824
- TAR629G0150
- TAR629G3513
